Pathway: beta-Alanine metabolism - Pantoea alfalfae
KEGG pathway palf00410
Organism: Pantoea alfalfae (Prokaryotes > Bacteria > Enterobacteria > Pantoea)
Genes are placed on KEGG's reference pathway by orthology. The organism may not use every step.
Class: Metabolism > Metabolism of other amino acids

[Reactions]
  Propenoyl-CoA <=> 3-Hydroxypropionyl-CoA. 3-Hydroxypropionyl-CoA <=> Propenoyl-CoA + H2O (R03045, EC 4.2.1.17). Catalysed by 3-hydroxyacyl-CoA dehydrogenase / enoyl-CoA hydratase / 3-hydroxybutyryl-CoA epimerase: fadJ (K6R05_05835); 3-hydroxyacyl-CoA dehydrogenase / enoyl-CoA hydratase / 3-hydroxybutyryl-CoA epimerase / enoyl-CoA isomerase: fadB (K6R05_17725).
  3-Oxopropanoate => Acetyl-CoA. 3-Oxopropanoate + CoA + NAD+ <=> Acetyl-CoA + CO2 + NADH + H+ (R00705, EC 1.2.1.18, 1.2.1.27). Catalysed by malonate-semialdehyde dehydrogenase (acetylating) / methylmalonate-semialdehyde dehydrogenase: K6R05_01440.
  3-Oxopropanoate => Acetyl-CoA. 3-Oxopropanoate + CoA + NADP+ <=> Acetyl-CoA + CO2 + NADPH + H+ (R00706, EC 1.2.1.18). Catalysed by malonate-semialdehyde dehydrogenase (acetylating) / methylmalonate-semialdehyde dehydrogenase: K6R05_01440.
  beta-Alanine <=> 3-Oxopropanoate. beta-Alanine + 2-Oxoglutarate <=> 3-Oxopropanoate + L-Glutamate (R00908, EC 2.6.1.19). Catalysed by 4-aminobutyrate aminotransferase: gabT (K6R05_18600); 4-aminobutyrate aminotransferase / (S)-3-amino-2-methylpropionate transaminase / 5-aminovalerate transaminase: gabT (K6R05_07230).
  beta-Alanine => Pantothenate. ATP + (R)-Pantoate + beta-Alanine <=> AMP + Diphosphate + Pantothenate (R02473, EC 6.3.2.1). Catalysed by pantoate--beta-alanine ligase: panC (K6R05_15305).
  L-Aspartate => beta-Alanine. L-Aspartate <=> beta-Alanine + CO2 (R00489, EC 4.1.1.11). Catalysed by aspartate 1-decarboxylase: panD (K6R05_15310).
  3-Aminopropanal => beta-Alanine. 3-Aminopropanal + NAD+ + H2O <=> beta-Alanine + NADH + H+ (R00904, EC 1.2.1.3). Catalysed by aldehyde dehydrogenase (NAD+): K6R05_07175.
  4-Aminobutyraldehyde => 4-Aminobutanoate. 4-Aminobutyraldehyde + NAD+ + H2O <=> 4-Aminobutanoate + NADH + H+ (R02549, EC 1.2.1.3). Catalysed by aldehyde dehydrogenase (NAD+): K6R05_07175.
